CTP biosynthesis via de novo pathway in Leptobacterium flavescens

Class: Pyrimidine metabolism. Proteins placed by automatic annotation (unreviewed entries).

Sub-pathway: UDP from UMP (UMPK route)
Step 1 of 1: UMP kinase (EC 2.7.4.22). Genes: pyrH (GWK08_04650, A0A6P0ULF2)
  UMP + ATP = UDP + ADP [RHEA:24400]

Sub-pathway: CTP from UDP
Step 2 of 2: CTP synthase (glutamine hydrolyzing) (EC 6.3.4.2). Genes: pyrG (GWK08_18620, A0A6P0UQS6)
  UTP + L-glutamine + ATP + H2O = CTP + L-glutamate + ADP + phosphate + 2 H(+) [RHEA:26426]
  UTP + NH4(+) + ATP = CTP + ADP + phosphate + 2 H(+) [RHEA:16597]
  L-glutamine + H2O = L-glutamate + NH4(+) [RHEA:15889]
